Predicted complex GPRASP2-TCF25
Organism: Homo sapiens
Complex Portal accession: CPX-12559

Components:
1. GPRASP2 (G protein-coupled receptor-associated sorting protein 2, UniProt Q96D09)
2. TCF25 (Ribosome quality control complex subunit TCF25, UniProt Q9BQ70)

hu.MAP: huMAP3_03733.1
Evidence: machine learning method evidence used in automatic assertion (ECO:0008004)